Organism: Macaca mulatta

Receptors in cell-cell communication lists:
- NGFR: listed by ConnectomeDB2025; inferred from the human pair; PMID 14985763, 2157470
- NTRK1: listed by ConnectomeDB2025; inferred from the human pair; PMID 10490030, 14985763, 2157470, 7679912
- SORCS2: listed by ConnectomeDB2025; inferred from the human pair; PMID 30061605
- SORCS3: listed by ConnectomeDB2025; inferred from the human pair; PMID 15710408

Ligand: NGF